# Monobactam biosynthesis - Vagococcus fluvialis
KEGG pathway vfv00261
Organism: Vagococcus fluvialis (Prokaryotes > Bacteria > Bacilli > Vagococcus)
Projected from a reference pathway through KEGG orthologs, so not all of it need apply to this organism.
Class: Metabolism > Biosynthesis of other secondary metabolites

[Reactions]
  L-Aspartate => 4-Phospho-L-aspartate. ATP + L-Aspartate <=> ADP + 4-Phospho-L-aspartate (R00480, EC 2.7.2.4). Catalysed by aspartate kinase: K5K99_13670.
  Pyruvate + L-Aspartate 4-semialdehyde => (2S,4S)-4-Hydroxy-2,3,4,5-tetrahydrodipicolinate. L-Aspartate 4-semialdehyde + Pyruvate <=> (2S,4S)-4-Hydroxy-2,3,4,5-tetrahydrodipicolinate + H2O (R10147, EC 4.3.3.7). Catalysed by 4-hydroxy-tetrahydrodipicolinate synthase: dapA (K5K99_00415).
  (2S,4S)-4-Hydroxy-2,3,4,5-tetrahydrodipicolinate => 2,3,4,5-Tetrahydrodipicolinate. 2,3,4,5-Tetrahydrodipicolinate + NAD+ + H2O <=> (2S,4S)-4-Hydroxy-2,3,4,5-tetrahydrodipicolinate + NADH + H+ (R04198, EC 1.17.1.8). Catalysed by 4-hydroxy-tetrahydrodipicolinate reductase: dapB (K5K99_09800).
  (2S,4S)-4-Hydroxy-2,3,4,5-tetrahydrodipicolinate => 2,3,4,5-Tetrahydrodipicolinate. 2,3,4,5-Tetrahydrodipicolinate + NADP+ + H2O <=> (2S,4S)-4-Hydroxy-2,3,4,5-tetrahydrodipicolinate + NADPH + H+ (R04199, EC 1.17.1.8). Catalysed by 4-hydroxy-tetrahydrodipicolinate reductase: dapB.

[Other genes on the map]
  K5K99_00420: aspartate-semialdehyde dehydrogenase [K00133; EC 1.2.1.11]
